Biotin metabolism - Clostridium pasteurianum DSM 525 = ATCC 6013
KEGG pathway cpat00780
Organism: Clostridium pasteurianum DSM 525 = ATCC 6013 (Prokaryotes > Bacteria > Clostridia > Clostridium)
Projected from a reference pathway through KEGG orthologs, so not all of it need apply to this organism.
Class: Metabolism > Metabolism of cofactors and vitamins

Pimeloyl-ACP biosynthesis, BioC-BioH pathway, malonyl-ACP => pimeloyl-ACP (module M00572, partly present)
Step 1: Malonyl-[acyl-carrier protein] => Malonyl-[acp] methyl ester. Reaction R09543. No gene is listed for this step.
Step 2: Malonyl-[acp] methyl ester => 3-Ketoglutaryl-[acp] methyl ester. Malonyl-[acp] methyl ester + Malonyl-[acyl-carrier protein] <=> 3-Ketoglutaryl-[acp] methyl ester + CO2 + Acyl-carrier protein (R10115, EC 2.3.1.179). Catalysed by 3-oxoacyl-[acyl-carrier-protein] synthase II: fabF (CLPA_c39590).
Step 3: 3-Ketoglutaryl-[acp] methyl ester => 3-Hydroxyglutaryl-[acp] methyl ester. 3-Ketoglutaryl-[acp] methyl ester + NADPH + H+ <=> 3-Hydroxyglutaryl-[acp] methyl ester + NADP+ (R10116, EC 1.1.1.100). Catalysed by 3-oxoacyl-[acyl-carrier protein] reductase: fabG1 (CLPA_c09330), fabG3 (CLPA_c26590), fabG4 (CLPA_c39600).
Step 4: 3-Hydroxyglutaryl-[acp] methyl ester => Enoylglutaryl-[acp] methyl ester. 3-Hydroxyglutaryl-[acp] methyl ester <=> Enoylglutaryl-[acp] methyl ester + H2O (R10117, EC 4.2.1.59). Catalysed by 3-hydroxyacyl-[acyl-carrier-protein] dehydratase: fabZ (CLPA_c39570).
Step 5: Enoylglutaryl-[acp] methyl ester => Glutaryl-[acp] methyl ester. Reaction R10118. No gene is listed for this step.
Step 6: Glutaryl-[acp] methyl ester => 3-Ketopimeloyl-[acp] methyl ester. Glutaryl-[acp] methyl ester + Malonyl-[acyl-carrier protein] <=> 3-Ketopimeloyl-[acp] methyl ester + CO2 + Acyl-carrier protein (R10119, EC 2.3.1.179). Catalysed by 3-oxoacyl-[acyl-carrier-protein] synthase II: fabF.
Step 7: 3-Ketopimeloyl-[acp] methyl ester => 3-Hydroxypimeloyl-[acp] methyl ester. 3-Ketopimeloyl-[acp] methyl ester + NADPH + H+ <=> 3-Hydroxypimeloyl-[acp] methyl ester + NADP+ (R10120, EC 1.1.1.100). Catalysed by 3-oxoacyl-[acyl-carrier protein] reductase: fabG1, fabG3, fabG4.
Step 8: 3-Hydroxypimeloyl-[acp] methyl ester => Enoylpimeloyl-[acp] methyl ester. 3-Hydroxypimeloyl-[acp] methyl ester <=> Enoylpimeloyl-[acp] methyl ester + H2O (R10121, EC 4.2.1.59). Catalysed by 3-hydroxyacyl-[acyl-carrier-protein] dehydratase: fabZ.
Step 9: Enoylpimeloyl-[acp] methyl ester => Pimeloyl-[acyl-carrier protein] methyl ester. Reaction R10122. No gene is listed for this step.
Step 10: Pimeloyl-[acyl-carrier protein] methyl ester => Pimeloyl-[acyl-carrier protein]. Reaction R09725. No gene is listed for this step.

Biotin biosynthesis, pimeloyl-ACP/CoA => biotin (module M00123, partly present)
Step 1: Pimeloyl-[acyl-carrier protein] => 8-Amino-7-oxononanoate. Reaction R10124. No gene is listed for this step.
Step 2: New starting compound: Pimeloyl-CoA => 8-Amino-7-oxononanoate. Reaction R03210. No gene is listed for this step.
Step 3: 8-Amino-7-oxononanoate => 7,8-Diaminononanoate. S-Adenosyl-L-methionine + 8-Amino-7-oxononanoate <=> S-Adenosyl-4-methylthio-2-oxobutanoate + 7,8-Diaminononanoate (R03231, EC 2.6.1.62). Catalysed by adenosylmethionine---8-amino-7-oxononanoate aminotransferase: bioA (CLPA_c07840).
Step 4: 7,8-Diaminononanoate => Dethiobiotin. ATP + 7,8-Diaminononanoate + CO2 <=> ADP + Orthophosphate + Dethiobiotin (R03182, EC 6.3.3.3). Catalysed by dethiobiotin synthetase: bioD (CLPA_c07830).
Step 5: Dethiobiotin => Biotin. Dethiobiotin + Sulfur donor + 2 S-Adenosyl-L-methionine + 2 e- + 2 H+ <=> Biotin + 2 L-Methionine + 2 5'-Deoxyadenosine (R01078, EC 2.8.1.6). Catalysed by biotin synthase: bioB (CLPA_c06230), pylB1 (CLPA_c17440).

Further reactions
  8-Amino-7-(carboxyamino)nonanoate => Dethiobiotin. 8-Amino-7-(carboxyamino)nonanoate + ATP <=> Dethiobiotin + ADP + Orthophosphate (R12934, EC 6.3.3.3). Catalysed by dethiobiotin synthetase: bioD.
  Biotin => Biotinyl-5'-AMP. ATP + Biotin <=> Diphosphate + Biotinyl-5'-AMP (R01074, EC 6.3.4.15). Catalysed by BirA family transcriptional regulator, biotin operon repressor / biotin---[acetyl-CoA-carboxylase] ligase: birA (CLPA_c26320).
  Biotinyl-5'-AMP => Holo-[carboxylase]. Biotinyl-5'-AMP + Apo-[carboxylase] <=> AMP + Holo-[carboxylase] (R05145, EC 6.3.4.15). Catalysed by BirA family transcriptional regulator, biotin operon repressor / biotin---[acetyl-CoA-carboxylase] ligase: birA.
